A KEGG organism pathway
Organism: Citrobacter farmeri (Prokaryotes > Bacteria > Enterobacteria > Citrobacter)
Derived from the reference map by orthology, which does not show that the pathway is active here.

Reactions
di-trans,poly-cis-Undecaprenyl diphosphate => di-trans,poly-cis-Undecaprenyl phosphate. di-trans,poly-cis-Undecaprenyl diphosphate + H2O <=> di-trans,poly-cis-Undecaprenyl phosphate + Orthophosphate (R05627, EC 3.6.1.27). Catalysed by undecaprenyl-diphosphatase: CI104_03750; undecaprenyl-diphosphatase: CI104_08630.
UDP-N-acetyl-D-glucosamine + di-trans,poly-cis-Undecaprenyl phosphate => N-Acetyl-alpha-D-glucosaminyl-diphospho-ditrans,octacis-undecaprenol. UDP-N-acetyl-D-glucosamine + di-trans,poly-cis-Undecaprenyl phosphate <=> N-Acetyl-alpha-D-glucosaminyl-diphospho-ditrans,octacis-undecaprenol + UMP (R12859, EC 2.7.8.33). Catalysed by UDP-GlcNAc:undecaprenyl-phosphate/decaprenyl-phosphate GlcNAc-1-phosphate transferase: CI104_24925.
UDP-N-acetyl-alpha-D-glucosamine => UDP-2-acetamido-4-dehydro-2,6-dideoxyglucose. UDP-N-acetyl-alpha-D-glucosamine <=> UDP-2-acetamido-4-dehydro-2,6-dideoxyglucose + H2O (R10266, EC 4.2.1.135). Catalysed by UDP-N-acetylglucosamine 4,6-dehydratase: CI104_16400.

This pathway is Teichoic acid biosynthesis - Citrobacter farmeri.
KEGG pathway cfar00552
Class: Metabolism > Glycan biosynthesis and metabolism
